Carbohydrate-active enzymes of one genome, by CAZy family (locus or protein name [GenBank protein]).
Glycoside Hydrolases (GH) in 44 proteins; GlycosylTransferases (GT) in 66 proteins; Polysaccharide Lyases (PL) in 1 proteins; Carbohydrate Esterases (CE) in 7 proteins; Carbohydrate-Binding Modules (CBM) in 7 proteins

GH1
  IVB19_26290 [UPJ71141.1]
GH3
  IVB19_18815 (NagZ) [UPJ69798.1]
GH5
  IVB19_02420 [UPJ73462.1]
  IVB19_36230 [UPJ76722.1]
GH10
  IVB19_07200 [UPJ74332.1]
GH13
  IVB19_35440 [UPJ72777.1]
  IVB19_29615 (TreY) [UPJ71734.1]
  IVB19_29590 [UPJ71729.1]
  IVB19_27070 [UPJ71276.1]
  IVB19_21285 [UPJ70250.1]
  IVB19_29595 (TreS) [UPJ71730.1]
  IVB19_35435 [UPJ72776.1]
GH15
  IVB19_29580 [UPJ71727.1]
GH16
  IVB19_03605 [UPJ73681.1]
GH17
  IVB19_18385 [UPJ76502.1]
GH17+GT2
  IVB19_18395 [UPJ69718.1]
GH23
  IVB19_10235 [UPJ74862.1]
  IVB19_18895 [UPJ69812.1]
  IVB19_22680 [UPJ70491.1]
  IVB19_21010 [UPJ70200.1]
  IVB19_29050 [UPJ71626.1]
  IVB19_39250 [UPJ77184.1]
  IVB19_25145 [UPJ76580.1]
  IVB19_20680 [UPJ76522.1]
GH39
  IVB19_08485 [UPJ76400.1]
GH71
  IVB19_08085 [UPJ74481.1]
GH77
  IVB19_29585 (MalQ) [UPJ71728.1]
GH102
  IVB19_36690 [UPJ73003.1]
GH103
  IVB19_16975 [UPJ76093.1]
  IVB19_18690 [UPJ69774.1]
  IVB19_32575 [UPJ72246.1]
  IVB19_08805 [UPJ74603.1]
  IVB19_29195 [UPJ71653.1]
  IVB19_14655 [UPJ75672.1]
  IVB19_05760 [UPJ74073.1]
GH130
  IVB19_28415 [UPJ71510.1]
GH176
  IVB19_10450 [UPJ74903.1]
GH186
  IVB19_17910 [UPJ76498.1]
GHnc
  IVB19_08470 [UPJ74542.1]
GT1
  IVB19_30720 [UPJ71919.1]
GT2
  IVB19_04575 [UPJ73858.1]
  IVB19_13800 [UPJ75514.1]
  IVB19_04785 [UPJ73899.1]
  IVB19_23235 [UPJ70593.1]
  IVB19_12170 [UPJ75224.1]
  IVB19_04570 [UPJ73857.1]
  IVB19_17590 [UPJ76198.1]
  IVB19_35045 [UPJ72707.1]
  IVB19_08865 [UPJ74614.1]
  IVB19_17915 (MdoH) [UPJ76255.1]
  IVB19_04345 [UPJ73816.1]
  IVB19_13760 [UPJ75508.1]
  IVB19_21140 [UPJ70223.1]
  IVB19_37170 (NodC) [UPJ77024.1]
  IVB19_24895 [UPJ76575.1]
GT4
  IVB19_26810 [UPJ71230.1]
  IVB19_08495 [UPJ74545.1]
  IVB19_19995 [UPJ70009.1]
  IVB19_13060 [UPJ75390.1]
  IVB19_08095 [UPJ74483.1]
  IVB19_08480 [UPJ74544.1]
  IVB19_24925 [UPJ70904.1]
  IVB19_08105 [UPJ74485.1]
  IVB19_08100 [UPJ74484.1]
  IVB19_16925 [UPJ76084.1]
  IVB19_08455 [UPJ74539.1]
  IVB19_28975 [UPJ71611.1]
  IVB19_10435 [UPJ74901.1]
  IVB19_13765 [UPJ75509.1]
  IVB19_24525 [UPJ70834.1]
  IVB19_08135 [UPJ74490.1]
  IVB19_07360 [UPJ74359.1]
  IVB19_27065 [UPJ71275.1]
  IVB19_08075 [UPJ74479.1]
  IVB19_08490 [UPJ76401.1]
  IVB19_13775 [UPJ76458.1]
  IVB19_24395 [UPJ76569.1]
  IVB19_28420 [UPJ76625.1]
GT5
  IVB19_10575 (GlgA) [UPJ74926.1]
  IVB19_28005 (GlgA) [UPJ71430.1]
GT9
  IVB19_24520 (WaaF) [UPJ70833.1]
GT19
  IVB19_19405 (LpxB) [UPJ69904.1]
GT20
  IVB19_01445 [UPJ73287.1]
GT23
  IVB19_37200 [UPJ77029.1]
GT26
  IVB19_04555 [UPJ73854.1]
GT28
  IVB19_28770 (MurG) [UPJ71573.1]
GT30
  IVB19_04845 [UPJ73910.1]
GT32
  IVB19_00670 [UPJ73138.1]
GT35
  IVB19_34065 [UPJ76695.1]
GT39
  IVB19_08660 [UPJ74577.1]
GT41
  IVB19_17635 [UPJ76207.1]
  IVB19_17640 [UPJ76208.1]
  IVB19_23120 [UPJ70572.1]
  IVB19_17630 [UPJ76206.1]
GT51
  IVB19_12130 [UPJ75216.1]
  IVB19_16625 [UPJ76028.1]
  IVB19_35200 (MtgA) [UPJ72735.1]
  IVB19_35390 [UPJ72768.1]
  IVB19_17575 (PbpC) [UPJ76195.1]
GT119
  IVB19_28775 (FtsW) [UPJ71574.1]
GT121
  IVB19_24505 [UPJ70830.1]
GTnc
  IVB19_09130 [UPJ74664.1]
  IVB19_24495 [UPJ70828.1]
  IVB19_11850 [UPJ75166.1]
PL1
  IVB19_37325 [UPJ77151.1]
CE4
  IVB19_00335 [UPJ73077.1]
  IVB19_15860 [UPJ75890.1]
  IVB19_26200 (PuuE) [UPJ71124.1]
  IVB19_21185 [UPJ76527.1]
  IVB19_37165 (NodB) [UPJ77023.1]
CE9
  IVB19_25020 (NagA) [UPJ70923.1]
CE11
  IVB19_28735 [UPJ71567.1]
CBM48+GH13
  IVB19_30030 (GlgX) [UPJ71810.1]
  IVB19_29600 (GlgB) [UPJ71731.1]
  IVB19_29605 (GlgX) [UPJ71732.1]
  IVB19_29610 (TreZ) [UPJ71733.1]
  IVB19_30020 (TreZ) [UPJ71808.1]
CBM50
  IVB19_01305 [UPJ73259.1]
CBM50+CBM50
  IVB19_18760 [UPJ69787.1]

The entry described above is Bradyrhizobium sp. 187.